Fatty acid biosynthesis in Leucobacter denitrificans

Class: Lipid metabolism. Proteins placed by automatic annotation (unreviewed entries).

Member: beta-ketoacyl-[acyl-carrier-protein] synthase I (EC 2.3.1.41); beta-ketoacyl-[acyl-carrier-protein] synthase II (EC 2.3.1.179). Genes: H9L06_01815 (A0A7G9S5K7)
  a fatty acyl-[ACP] + malonyl-[ACP] + H(+) = a 3-oxoacyl-[ACP] + holo-[ACP] + CO2 [RHEA:22836]
  (9Z)-hexadecenoyl-[ACP] + malonyl-[ACP] + H(+) = 3-oxo-(11Z)-octadecenoyl-[ACP] + holo-[ACP] + CO2 [RHEA:55040]
Other members. Genes: acpP (H9L06_01820, A0A7G9S5K8)
